A KEGG organism pathway
Organism: Marinomonas foliarum (Prokaryotes > Bacteria > other Gammaproteobacteria > Marinomonas)
The steps and any description are KEGG's general ones. This genome's genes are matched to them by orthology.

[Genes]
- secY (JSY38_08195): preprotein translocase subunit SecY [K03076]
- secE (JSY38_08360): preprotein translocase subunit SecE [K03073]
- secG (JSY38_13405): preprotein translocase subunit SecG [K03075]
- secD (JSY38_17025): protein translocase subunit SecD [K03072]
- secF (JSY38_17030): protein translocase subunit SecF [K03074]
- yajC (JSY38_17020): preprotein translocase subunit YajC [K03210]
- yidC (JSY38_09245): membrane protein insertase YidC [K03217]
- secA (JSY38_17225): preprotein translocase subunit SecA [K03070; EC 7.4.2.8]
- secB (JSY38_07110): protein-export chaperone SecB [K03071]
- ffh (JSY38_06105): signal recognition particle protein [K03106; EC 3.6.5.4]
- ffs (JSY38_17950): signal recognition particle sRNA small type [K01983]
- ftsY (JSY38_08570): signal recognition particle-docking protein FtsY [K03110]
- tatA (JSY38_06975): Sec-independent protein translocase subunit TatA [K03116]
- tatC (JSY38_06985): twin-arginine translocase subunit TatC [K03118]
- lepB (JSY38_04770): signal peptidase I [K03100; EC 3.4.21.89]
- lepB (JSY38_12655): signal peptidase I [K03100; EC 3.4.21.89]
- JSY38_08060: lipoprotein signal peptidase [K03101; EC 3.4.23.36]
- JSY38_15445: signal peptidase II [K03101; EC 3.4.23.36]

Name of this pathway: Protein export - Marinomonas foliarum
KEGG pathway mfoi03060
Class: Genetic Information Processing > Folding, sorting and degradation
